Central Metabolism in Mycobacterium peregrinum CSUR P2098
Subsystem of EMBL GEMs Mycobacterium peregrinum CSUR P2098, a genome-scale metabolic model of Mycobacterium peregrinum CSUR P2098. It holds 6 reactions and 8 genes.
The model file names no subsystems; reactions are grouped by the subsystem or pathway that their identifiers have in BiGG, VMH, KEGG or MetaCyc, so a group may be only a fragment of its pathway.

reaction | equation | compartment | EC | gene rule | PMID
GHBDHy: Gamma-hydroxybutyrate dehydrogenase (NADPH) | H+ + NADPH + Succinic semialdehyde <-> Gamma-hydroxybutyrate + NADP+ | cytosol | 1.1.1.-, 1.1.1. | WP_055118467.1 | -
OCOAT3r: 3-oxoacid CoA-transferase (Succinyl-CoA: 4-hydroxybutanoate) | Gamma-hydroxybutyrate + Succinyl-CoA <-> Succinate + 4-Hydroxybutanoyl-CoA | cytosol | - | WP_055118414.1 | -
IBTMr: Isobutyryl-CoA mutase | Butanoyl-CoA <-> Isobutyryl-CoA | cytosol | 5.4.99.13 | WP_003880180.1 and WP_055116053.1 | -
OCOAT1: 3-oxoacid CoA-transferase (Succinyl-CoA: acetoacetate) | Acetoacetate + Succinyl-CoA -> Acetoacetyl-CoA + Succinate | cytosol | 2.8.3.5 | WP_055118414.1 or (ACZYZ2_RS19990 and WP_055117909.1) | -
PPDK: Pyruvate,phosphate dikinase. | ATP + Phosphate + Pyruvate -> AMP + H+ + Phosphoenolpyruvate + Diphosphate | cytosol | 2.7.9.1 | WP_055111742.1 | -
VACOAI: Vinylacetyl-CoA Delta-isomerase | Vinylacetyl-CoA <-> Crotonoyl-CoA | cytosol | 5.3.3.3 | WP_055110815.1 | -

Genes: WP_055118467.1, WP_003880180.1, WP_055116053.1, WP_055118414.1, ACZYZ2_RS19990, WP_055117909.1, WP_055111742.1, WP_055110815.1